A KEGG organism pathway
Organism: Bradyrhizobium brasilense CB627 (Prokaryotes > Bacteria > Alphaproteobacteria > Bradyrhizobium)
The steps and any description are KEGG's general ones. This genome's genes are matched to them by orthology.

Reaction sequence 1:
(1) L-Aspartate => 4-Phospho-L-aspartate. ATP + L-Aspartate <=> ADP + 4-Phospho-L-aspartate (R00480, EC 2.7.2.4). Catalysed by aspartate kinase: QA636_18250, QA636_41850.
(2) 4-Phospho-L-aspartate => L-Aspartate 4-semialdehyde. L-Aspartate 4-semialdehyde + Orthophosphate + NADP+ <=> 4-Phospho-L-aspartate + NADPH + H+ (R02291, EC 1.2.1.11). Catalysed by aspartate-semialdehyde dehydrogenase: QA636_01895, QA636_23230.
(3) L-Aspartate 4-semialdehyde <=> L-Homoserine. L-Homoserine + NAD+ <=> L-Aspartate 4-semialdehyde + NADH + H+ (R01773, EC 1.1.1.3). Catalysed by homoserine dehydrogenase: QA636_23865. Alternatively: L-Homoserine + NADP+ <=> L-Aspartate 4-semialdehyde + NADPH + H+ (R01775, EC 1.1.1.3). Catalysed by homoserine dehydrogenase: QA636_23865.
(4) L-Homoserine => O-Phospho-L-homoserine. ATP + L-Homoserine <=> ADP + O-Phospho-L-homoserine (R01771, EC 2.7.1.39). Catalysed by homoserine kinase type II: QA636_39075.
(5) O-Phospho-L-homoserine => L-Threonine. O-Phospho-L-homoserine + H2O <=> L-Threonine + Orthophosphate (R01466, EC 4.2.3.1). Catalysed by threonine synthase: QA636_02425, thrC (QA636_04490), QA636_22035.

Reaction sequence 2:
(1) L-Aspartate => 4-Phospho-L-aspartate. Reaction R00480 (QA636_18250, QA636_41850), as in step 1 of reaction sequence 1.
(2) 4-Phospho-L-aspartate => L-Aspartate 4-semialdehyde. Reaction R02291 (QA636_01895, QA636_23230), as in step 2 of reaction sequence 1.
(3) L-Aspartate 4-semialdehyde => L-2,4-Diaminobutanoate. L-Glutamate + L-Aspartate 4-semialdehyde <=> 2-Oxoglutarate + L-2,4-Diaminobutanoate (R06977, EC 2.6.1.76). Catalysed by diaminobutyrate-2-oxoglutarate transaminase: ectB (QA636_05165), ectB (QA636_34390); L-2,4-diaminobutyrate transaminase: QA636_35010.
(4) L-2,4-Diaminobutanoate => N(gamma)-Acetyldiaminobutyrate. L-2,4-Diaminobutanoate + Acetyl-CoA <=> N(gamma)-Acetyldiaminobutyrate + CoA (R06978, EC 2.3.1.178). Catalysed by L-2,4-diaminobutyric acid acetyltransferase: ectA (QA636_05170).
(5) N(gamma)-Acetyldiaminobutyrate => Ectoine. N(gamma)-Acetyldiaminobutyrate <=> H2O + Ectoine (R06979, EC 4.2.1.108). Catalysed by L-ectoine synthase: QA636_05160.

Reaction sequence 3:
(1) 3-Phospho-D-glycerate <=> 3-Phosphonooxypyruvate. 3-Phospho-D-glycerate + NAD+ <=> 3-Phosphonooxypyruvate + NADH + H+ (R01513, EC 1.1.1.95). Catalysed by D-3-phosphoglycerate dehydrogenase / 2-oxoglutarate reductase: serA (QA636_06840), QA636_06940, QA636_09210, QA636_11355, QA636_13490, QA636_22805, QA636_29290, QA636_30820, serA (QA636_32910).
(2) 3-Phosphonooxypyruvate <=> O-Phospho-L-serine. O-Phospho-L-serine + 2-Oxoglutarate <=> 3-Phosphonooxypyruvate + L-Glutamate (R04173, EC 2.6.1.52). Catalysed by phosphoserine aminotransferase: QA636_06835.
(3) O-Phospho-L-serine => L-Serine. O-Phospho-L-serine + H2O <=> L-Serine + Orthophosphate (R00582, EC 3.1.3.3). Catalysed by phosphoserine phosphatase: serB (QA636_13640).

Reaction sequence 4:
(1) Glycine + Lipoylprotein <=> [Protein]-S8-aminomethyldihydrolipoyllysine + CO2 (R03425, EC 1.4.4.2). Catalysed by glycine cleavage system P protein (glycine dehydrogenase): gcvP (QA636_17240).
(2) [Protein]-S8-aminomethyldihydrolipoyllysine + Tetrahydrofolate <=> Dihydrolipoylprotein + 5,10-Methylenetetrahydrofolate + Ammonia (R04125, EC 2.1.2.10). Catalysed by glycine cleavage system T protein (aminomethyltransferase): gcvT (QA636_17250).
(3) Dihydrolipoylprotein => Lipoylprotein. Dihydrolipoylprotein + NAD+ <=> Lipoylprotein + NADH + H+ (R03815, EC 1.8.1.4). Catalysed by dihydrolipoyl dehydrogenase: lpdA (QA636_02155), lpdA (QA636_22030).
(4) From the substrate of step 2: Glycine + Tetrahydrofolate => Ammonia + 5,10-Methylenetetrahydrofolate. Glycine + Tetrahydrofolate + NAD+ <=> 5,10-Methylenetetrahydrofolate + Ammonia + CO2 + NADH + H+ (R01221, EC 1.4.1.27). Catalysed by glycine cleavage system P protein (glycine dehydrogenase): gcvP; dihydrolipoyl dehydrogenase: lpdA; glycine cleavage system T protein (aminomethyltransferase): gcvT; glycine cleavage system H protein: gcvH (QA636_17245).

Further reactions:
* Glycine <=> L-Serine. 5,10-Methylenetetrahydrofolate + Glycine + H2O <=> Tetrahydrofolate + L-Serine (R00945, EC 2.1.2.1). Catalysed by glycine hydroxymethyltransferase: glyA (QA636_20850), glyA (QA636_21825).
* L-Serine => Pyruvate. L-Serine <=> Pyruvate + Ammonia (R00220, EC 4.3.1.17, 4.3.1.19). Catalysed by L-serine dehydratase: QA636_38920; threonine dehydratase: ilvA (QA636_11300), QA636_13655, QA636_16475, eutB (QA636_35060), QA636_42490.
* L-Aspartate 4-semialdehyde => L-Aspartate. L-Aspartate 4-semialdehyde + NAD+ + H2O <=> L-Aspartate + NADH + H+ (R09805, EC 1.2.1.-). Catalysed by aspartate-semialdehyde dehydrogenase: QA636_35015.
* Ectoine => 5-Hydroxyectoine. Ectoine + 2-Oxoglutarate + Oxygen <=> 5-Hydroxyectoine + Succinate + CO2 (R08050, EC 1.14.11.55). Catalysed by ectoine hydroxylase: thpD (QA636_05155).
* L-Threonine <=> Glycine. L-Threonine <=> Glycine + Acetaldehyde (R00751, EC 4.1.2.48). Catalysed by threonine aldolase: QA636_17535.
* Aminoacetone => Methylglyoxal. Aminoacetone + H2O + Oxygen <=> Methylglyoxal + Ammonia + Hydrogen peroxide (R02529, EC 1.4.3.21, 1.4.3.4). Catalysed by monoamine oxidase: QA636_01600, QA636_32635; primary-amine oxidase: QA636_28675.
* Glycine <=> Glyoxylate. Glycine + 2-Oxoglutarate <=> Glyoxylate + L-Glutamate (R00372, EC 2.6.1.44). Catalysed by alanine-glyoxylate transaminase / serine-glyoxylate transaminase / serine-pyruvate transaminase: QA636_02540, QA636_15750, QA636_15760.
* Glycine => 5-Aminolevulinate. Succinyl-CoA + Glycine <=> 5-Aminolevulinate + CoA + CO2 (R00830, EC 2.3.1.37). Catalysed by 5-aminolevulinate synthase: hemA (QA636_04570), hemA (QA636_11680).
* Glycine <=> L-Allothreonine. L-Allothreonine <=> Glycine + Acetaldehyde (R06171, EC 4.1.2.48). Catalysed by threonine aldolase: QA636_17535.
* L-Threonine => 2-Oxobutanoate. L-Threonine <=> 2-Oxobutanoate + Ammonia (R00996, EC 4.3.1.19). Catalysed by threonine dehydratase: ilvA, QA636_13655, QA636_16475, eutB, QA636_42490.
* L-Serine <=> Hydroxypyruvate. L-Serine + Pyruvate <=> Hydroxypyruvate + L-Alanine (R00585, EC 2.6.1.51). Catalysed by alanine-glyoxylate transaminase / serine-glyoxylate transaminase / serine-pyruvate transaminase: QA636_02540, QA636_15750, QA636_15760.
* L-Serine <=> Glycine. L-Serine + Glyoxylate <=> Hydroxypyruvate + Glycine (R00588, EC 2.6.1.45). Catalysed by alanine-glyoxylate transaminase / serine-glyoxylate transaminase / serine-pyruvate transaminase: QA636_02540, QA636_15750, QA636_15760.
* L-Serine => Phosphatidylserine. CDP-diacylglycerol + L-Serine <=> CMP + Phosphatidylserine (R01800, EC 2.7.8.8). Catalysed by CDP-diacylglycerol---serine O-phosphatidyltransferase: pssA (QA636_26750), QA636_34270.
* L-Serine => L-Tryptophan. L-Serine + Indoleglycerol phosphate <=> L-Tryptophan + D-Glyceraldehyde 3-phosphate + H2O (R02722, EC 4.2.1.20). Catalysed by tryptophan synthase alpha chain: trpA (QA636_00430); tryptophan synthase beta chain: trpB (QA636_00435).
* D-Glycerate <=> Hydroxypyruvate. D-Glycerate + NAD+ <=> Hydroxypyruvate + NADH + H+ (R01388, EC 1.1.1.81). Catalysed by glyoxylate/hydroxypyruvate reductase: QA636_38345.
* D-Glycerate <=> Hydroxypyruvate. D-Glycerate + NADP+ <=> Hydroxypyruvate + NADPH + H+ (R01392, EC 1.1.1.79, 1.1.1.81). Catalysed by glyoxylate/hydroxypyruvate reductase: QA636_38345.
* D-Glycerate => 2-Phospho-D-glycerate. D-Glycerate + ATP <=> 2-Phospho-D-glycerate + ADP (R08572, EC 2.7.1.165). Catalysed by glycerate 2-kinase: QA636_28310, QA636_40385.
* 2-Phospho-D-glycerate <=> 3-Phospho-D-glycerate (R01518, EC 5.4.2.11). Catalysed by 2,3-bisphosphoglycerate-dependent phosphoglycerate mutase: QA636_00830.

Name of this pathway: Glycine, serine and threonine metabolism - Bradyrhizobium brasilense CB627
KEGG pathway bbra00260
Class: Metabolism > Amino acid metabolism

Modules complete in this genome:
* Serine biosynthesis, glycerate-3P => serine (M00020)
* Ectoine biosynthesis, aspartate => ectoine (M00033)
* Threonine biosynthesis, aspartate => homoserine => threonine (M00018)
* Glycine cleavage system (M00621)
